Organism: Kingella oralis ATCC 51147
Category: Metabolite Pathway / Metabolic
Propagated by homology from SMP0000941

Description
The sulfur metabolism pathway starts in three possible ways. The first is the uptake of sulfate through an active transport reaction via a sulfate transport system containing an ATP-binding protein which hydrolyses ATP. Sulfate is converted by the sulfate adenylyltransferase enzymatic complex to adenosine phosphosulfate through the addition of adenine from a molecule of ATP, along with one phosphate group. Adenosine phosphosulfate is further converted to phoaphoadenosine phosphosulfate through an ATP hydrolysis and dehydrogenation reaction by the adenylyl-sulfate kinase. Phoaphoadenosine phosphosulfate is finally dehydrogenated and converted to sulfite by phosphoadenosine phosphosulfate reductase. This reaction requires magnesium, and adenosine 3',5'-diphosphate is the bi-product. A thioredoxin is also oxidized. Sulfite can also be produced from the dehydrogenation of cyanide along with the conversion of thiosulfate to thiocyanate by the thiosulfate sulfurtransferase enzymatic complex. Sulfite next undergoes a series of reactions that lead to the production of pyruvic acid, which is a precursor for pathways such as gluconeogenesis. The first reaction in this series is the conversion of sulfite to hydrogen sulfide through hygrogenation and the deoxygenation of sulfite to form a water molecule. The reaction is catalyzed by the sulfite reductase [NADPH] flavoprotein alpha and beta components. Siroheme, 4Fe-4S, flavin mononucleotide, and FAD function as cofactors or prosthetic groups. Hydrogen sulfide next undergoes dehydrogenation in a reversible reaction to form L-Cysteine and acetic acid, via the cysteine synthase complex and the coenzyme pyridoxal 5'-phosphate. L-Cysteine is dehydrogenated and converted to 2-aminoacrylic acid (a bronsted acid) and hydrogen sulfide(which may be reused) by a larger enzymatic complex composed of cysteine synthase A/B, protein malY, cystathionine-β-lyase, and tryptophanase, along with the coenzyme pyridoxal 5'-phosphate. 2-aminoacrylic acid isomerizes to 2-iminopropanoate, which along with a water molecule and a hydrogen ion is lastly converted to pyruvic acid and ammonium in a spontaneous fashion. The second possible initial starting point for sulfur metabolism is the import of taurine(an alternate sulfur source) into the cytoplasm via the taurine ABC transporter complex. Taurine, oxoglutaric acid, and oxygen are converted to sulfite by the alpha-ketoglutarate-dependent taurine dioxygenase. Carbon dioxide, succinic acid, and aminoacetaldehyde are bi-products of this reaction. Sulfite next enters pyruvic acid synthesis as already described. The third variant of sulfur metabolism starts with the import of an alkyl sulfate, in this case 1-butanesulfonate, into the cytoplasm via an aliphatic sulfonate ABC transporter complex which hydrolyses ATP. 1-butanesulfonate is dehydrogenated and along with oxygen is converted to sulfite and betaine aldehyde by the FMNH2-dependent alkanesulfonate monooxygenase enzyme. Water and flavin mononucleotide(which is used in a subsequent reaction as a prosthetic group) are also produced. Sulfite is next converted to pyruvic acid by the process already described.

Reactions among these elements
1. 2-Aminoacrylic acid => 2-iminopropanoate
2. 2-iminopropanoate + Water + Hydrogen Ion => Ammonium + Pyruvic acid
3. O-Acetylserine + Hydrogen sulfide => Hydrogen Ion + Acetic acid + L-Cysteine; catalysed by cysteine synthase
4. O-Acetylserine => Hydrogen Ion + Acetic acid + L-Cysteine; catalysed by cysteine synthase

Compounds and other labels in the diagram
2-Aminoacrylic acid; 2-iminopropanoate; 3-(N-morpholino)propanesulfonate; Acetic acid; Adenosine 3',5'-diphosphate; Adenosine phosphosulfate; Aminoacetaldehyde; Ammonium; Cyanide; Flavin Mononucleotide; FMNH2; Hydrogen sulfide; L-Cysteine; Magnesium; Molybdenum; NADP; NADPH; O-Acetylserine; oxidized thioredoxin ; Oxoglutaric acid; Phosphoadenosine phosphosulfate; Protein; Pyridoxal 5'-phosphate; Pyruvic acid; reduced thioredoxin; Succinic acid; Sulfate; Sulfite; Taurine; Thiocyanate; Thiosulfate; Betaine aldehyde

Pathway: Sulfur Metabolism (Propanesulfonate) (SMP0423911)